A KEGG organism pathway
Organism: Tyto alba (Barn owl) (Eukaryotes > Animals > Birds > Strigiformes)
Projected from a reference pathway through KEGG orthologs, so not all of it need apply to this organism.

Reactions:
  cis-Aconitate => Itaconate. cis-Aconitate <=> Itaconate + CO2 (R02243, EC 4.1.1.6). Catalysed by aconitate decarboxylase: ACOD1 (104355633), 104360232.
  (3S)-Citramalyl-CoA <=> Pyruvate. (3S)-Citramalyl-CoA <=> Acetyl-CoA + Pyruvate (R00237, EC 4.1.3.25). Catalysed by (S)-citramalyl-CoA lyase: CLYBL (104364316).

This pathway is C5-Branched dibasic acid metabolism - Tyto alba (Barn owl).
KEGG pathway tala00660
Class: Metabolism > Carbohydrate metabolism
